Candidatus Chlorohelix allophototropha isolate L227-S17
=======================================================

Carbohydrate-active enzymes of this genome, by CAZy family (locus or protein name [GenBank protein]).
Taxonomy ID: 3003348
Lineage: cellular organisms; Bacteria; Bacillati; Chloroflexota; Chloroflexia; Candidatus Chloroheliales; Candidatus Chloroheliaceae; Candidatus Chlorohelix
Glycoside Hydrolases (GH) in 56 proteins; GlycosylTransferases (GT) in 93 proteins; Carbohydrate Esterases (CE) in 6 proteins; Carbohydrate-Binding Modules (CBM) in 11 proteins

GH1 (1): OZ401_004133 [WJW68519.1]
GH2 (1): OZ401_000881 [WJW67612.1]
GH3 (1): OZ401_000870 (fragment) [WJW67601.1]
GH5 (3): OZ401_003828 [WJW69960.1]; OZ401_003281 [WJW69653.1]; OZ401_004529 [WJW68907.1]
GH13 (7): OZ401_004181 (TreS) [WJW68567.1]; OZ401_003895 [WJW68287.1]; OZ401_001802 (MalZ) [WJW66020.1]; OZ401_004180 [WJW68566.1]; OZ401_003115 [WJW69498.1]; OZ401_002113 [WJW66319.1]; OZ401_002004 [WJW66213.1]
GH17 (1): OZ401_004740 [WJW70221.1]
GH18 (1): OZ401_002557 [WJW66742.1]
GH23 (1): OZ401_001769 [WJW65988.1]
GH31 (2): OZ401_001086 [WJW67807.1]; OZ401_002422 [WJW66615.1]
GH36 (2): OZ401_001338 [WJW65571.1]; OZ401_000772 [WJW67506.1]
GH38 (1): OZ401_000179 [WJW66934.1]
GH39 (7): OZ401_002508 [WJW66695.1]; OZ401_002045 [WJW66253.1]; OZ401_002392 [WJW66588.1]; OZ401_002015 [WJW66224.1]; OZ401_003787 [WJW68183.1]; OZ401_004151 [WJW68537.1]; OZ401_003255 [WJW69628.1]
GH42 (1): OZ401_000188 [WJW66943.1]
GH44 (1): OZ401_001032 [WJW67754.1]
GH57 (1): OZ401_003732 [WJW68129.1]
GH73 (1): OZ401_001739 [WJW65959.1]
GH77 (1): OZ401_003697 (MalQ) [WJW68096.1]
GH99 (1): OZ401_001179 [WJW67895.1]
GH114 (2): OZ401_004448 [WJW68829.1]; OZ401_004450 [WJW68831.1]
GH133 (1): OZ401_002084 [WJW66291.1]
GH135 (1): OZ401_004449 [WJW68830.1]
GH171 (1): OZ401_003611 [WJW68016.1]
GH172 (3): OZ401_000185 [WJW66940.1]; OZ401_000864 [WJW67595.1]; OZ401_002883 [WJW69277.1]
GH176 (1): OZ401_002428 [WJW66620.1]
GH191 (1): OZ401_003502 [WJW69872.1]
GHnc (7): OZ401_003294 [WJW69666.1]; OZ401_000513 [WJW67254.1]; OZ401_001702 [WJW65922.1]; OZ401_003832 [WJW68225.1]; OZ401_001951 [WJW66162.1]; OZ401_001138 [WJW67855.1]; OZ401_000217 [WJW66971.1]
GT1 (1): OZ401_004364 [WJW68747.1]
GT2 (39): OZ401_001752 [WJW65972.1]; OZ401_000079 [WJW66834.1]; OZ401_002548 [WJW66733.1]; OZ401_003382 [WJW69752.1]; OZ401_003462 [WJW69832.1]; OZ401_002411 [WJW66605.1]; OZ401_002393 (fragment) [WJW66589.1]; OZ401_004714 [WJW70197.1]; OZ401_001693 [WJW65913.1]; OZ401_003260 [WJW69633.1]; OZ401_004525 [WJW68903.1]; OZ401_004717 [WJW70200.1]; OZ401_001869 [WJW66085.1]; OZ401_001200 [WJW67916.1]; OZ401_000821 [WJW67554.1]; OZ401_001031 [WJW67753.1]; OZ401_000034 [WJW66789.1]; OZ401_003144 [WJW69527.1]; OZ401_002137 [WJW66341.1]; OZ401_003466 [WJW69836.1]; OZ401_003538 [WJW69908.1]; OZ401_000226 [WJW66980.1]; OZ401_004732 [WJW70214.1]; OZ401_002193 [WJW66397.1]; OZ401_000977 [WJW67702.1]; OZ401_001020 [WJW67745.1]; OZ401_001696 [WJW65916.1]; OZ401_004044 [WJW68433.1]; OZ401_002194 [WJW66398.1]; OZ401_003696 [WJW68095.1]; OZ401_001749 [WJW65969.1]; OZ401_003464 [WJW69834.1]; OZ401_000817 [WJW67550.1]; OZ401_003194 [WJW69570.1]; OZ401_002381 [WJW66577.1]; OZ401_000816 [WJW67549.1]; OZ401_002948 (CysS) [WJW69340.1]; OZ401_000990 [WJW67715.1]; OZ401_003463 [WJW69833.1]
GT4 (34): OZ401_000822 [WJW67555.1]; OZ401_001125 [WJW67843.1]; OZ401_004455 (PelF) [WJW68836.1]; OZ401_003744 [WJW68140.1]; OZ401_003843 [WJW68236.1]; OZ401_003286 [WJW69658.1]; OZ401_000747 [WJW67481.1]; OZ401_001885 [WJW66101.1]; OZ401_003860 [WJW68253.1]; OZ401_002181 [WJW66385.1]; OZ401_002555 [WJW66740.1]; OZ401_001833 [WJW66051.1]; OZ401_000316 [WJW67068.1]; OZ401_002017 (fragment) [WJW66226.1]; OZ401_000826 [WJW67559.1]; OZ401_002736 (fragment) [WJW69143.1]; OZ401_000315 [WJW67067.1]; OZ401_001394 [WJW65621.1]; OZ401_004101 [WJW68488.1]; OZ401_002486 [WJW66673.1]; OZ401_001928 [WJW66139.1]; OZ401_000154 [WJW66909.1]; OZ401_004076 [WJW68464.1]; OZ401_004077 [WJW68465.1]; OZ401_003465 [WJW69835.1]; OZ401_000818 [WJW67551.1]; OZ401_000182 [WJW66937.1]; OZ401_000825 [WJW67558.1]; OZ401_002551 [WJW66736.1]; OZ401_002009 [WJW66218.1]; OZ401_001837 [WJW66055.1]; OZ401_003500 (PelF) [WJW69870.1]; OZ401_003730 [WJW68127.1]; OZ401_001889 [WJW66105.1]
GT4+GTnc (1): OZ401_002182 [WJW66386.1]
GT5 (2): OZ401_003790 [WJW68186.1]; OZ401_002552 [WJW66737.1]
GT9 (4): OZ401_000033 [WJW66788.1]; OZ401_000361 [WJW67110.1]; OZ401_000636 [WJW67371.1]; OZ401_000913 [WJW67642.1]
GT26 (2): OZ401_001021 [WJW67746.1]; OZ401_000220 [WJW66974.1]
GT28 (1): OZ401_000117 (MurG) [WJW66872.1]
GT35 (1): OZ401_003599 (GlgP) [WJW68004.1]
GT51 (1): OZ401_002087 [WJW66294.1]
GT81 (2): OZ401_000177 [WJW66932.1]; OZ401_002556 [WJW66741.1]
GT84+GH189+GH94 (1): OZ401_000857 [WJW67588.1]
GT87 (3): OZ401_002692 [WJW69099.1]; OZ401_000960 [WJW67685.1]; OZ401_002862 [WJW69259.1]
CE4 (1): OZ401_002483 [WJW66670.1]
CE9 (1): OZ401_000869 (NagA) [WJW67600.1]
CE14 (4): OZ401_002325 [WJW66522.1]; OZ401_003603 (fragment) [WJW68008.1]; OZ401_003274 [WJW69646.1]; OZ401_002206 (MshB) [WJW66410.1]
CBM34+GH13+CBM20 (1): OZ401_002293 [WJW66490.1]
CBM48+GH13 (1): OZ401_001862 (GlgB) [WJW66079.1]
CBM50 (2): OZ401_000700 [WJW67434.1]; OZ401_003567 [WJW69935.1]
CBM50+CBM50 (2): OZ401_002913 [WJW69305.1]; OZ401_005011 [WJW70280.1]
CBM50+CBM50+CBM50 (1): OZ401_003008 [WJW69400.1]
CBM57 (1): OZ401_003791 [WJW68187.1]
CBM66 (1): OZ401_002793 [WJW69197.1]
CBM66+GH78 (1): OZ401_001216 [WJW67932.1]